Regulon: Phvul.002G307000 targets
Species: Phaseolus vulgaris
Database: PlantRegMap
Method: promoter motif matches that lie in conserved elements or pass the FunTFBS conservation filter

Targets with a functional binding site (FunTFBS) (30):
Phvul.001G056300, Phvul.001G080500, Phvul.001G171600, Phvul.002G009200, Phvul.002G045900, Phvul.002G083900, Phvul.002G107200, Phvul.002G195300, Phvul.002G206300, Phvul.002G272200, Phvul.002G333000, Phvul.003G101300, Phvul.003G129800, Phvul.004G113500, Phvul.005G073700, Phvul.005G073800, Phvul.005G087900, Phvul.005G160400, Phvul.006G012300, Phvul.006G080300, Phvul.006G116700, Phvul.006G208600, Phvul.006G216800, Phvul.007G215400, Phvul.008G080500,
Phvul.008G253500, Phvul.009G129700, Phvul.010G059000, Phvul.010G069700, Phvul.010G122700

Targets with a motif in a conserved element (138):
Phvul.008G289800, Phvul.006G029000, Phvul.011G020900, Phvul.006G086700, Phvul.006G108900, Phvul.006G073500, Phvul.009G123300, Phvul.011G207900, Phvul.009G031400, Phvul.001G146600, Phvul.011G042900, Phvul.002G026500, Phvul.006G064700, Phvul.004G080700, Phvul.002G085500, Phvul.002G038500, Phvul.007G028800, Phvul.010G061700, Phvul.007G151900, Phvul.011G208200, Phvul.002G331600, Phvul.002G114800, Phvul.002G237700, Phvul.002G202500, Phvul.011G013900,
Phvul.001G232400, Phvul.002G202600, Phvul.001G258700, Phvul.007G117100, Phvul.007G037300, Phvul.008G197300, Phvul.008G240700, Phvul.010G096300, Phvul.002G239200, Phvul.009G191900, Phvul.002G310100, Phvul.005G067600, Phvul.009G258000, Phvul.009G085200, Phvul.001G200800, Phvul.006G070000, Phvul.011G013700, Phvul.010G088700, Phvul.003G192400, Phvul.003G233000, Phvul.010G104800, Phvul.009G252500, Phvul.001G093300, Phvul.008G268700, Phvul.007G210800,
Phvul.002G095000, Phvul.001G008000, Phvul.009G104400, Phvul.001G008200, Phvul.008G199700, Phvul.002G319800, Phvul.010G080800, Phvul.009G160600, Phvul.009G079700, Phvul.007G211300, Phvul.002G299300, Phvul.008G104900, Phvul.001G231000, Phvul.008G214400, Phvul.003G077400, Phvul.005G142500, Phvul.003G161100, Phvul.001G165400, Phvul.007G053500, Phvul.003G151800, Phvul.011G059800, Phvul.008G222300, Phvul.001G222800, Phvul.005G134200, Phvul.002G248500,
Phvul.007G191600, Phvul.006G073400, Phvul.011G094000, Phvul.002G251500, Phvul.003G059700, Phvul.002G119400, Phvul.008G142800, Phvul.002G222100, Phvul.007G141600, Phvul.003G016100, Phvul.003G026200, Phvul.003G087000, Phvul.007G159700, Phvul.011G035100, Phvul.005G153900, Phvul.003G018100, Phvul.002G100200, Phvul.003G278100, Phvul.002G272500, Phvul.009G144800, Phvul.007G036300, Phvul.003G241600, Phvul.002G073500, Phvul.011G048900, Phvul.001G172300,
Phvul.004G083100, Phvul.011G139400, Phvul.006G206800, Phvul.008G014600, Phvul.002G241300, Phvul.006G137200, Phvul.009G045400, Phvul.008G123800, Phvul.001G226700, Phvul.008G280700, Phvul.006G095800, Phvul.005G094500, Phvul.010G002000, Phvul.003G113100, Phvul.007G257200, Phvul.011G070400, Phvul.002G016300, Phvul.001G190100, Phvul.004G148400, Phvul.006G121600, Phvul.007G059500, Phvul.006G212400, Phvul.001G141500, Phvul.002G036100, Phvul.009G054800,
Phvul.002G011500, Phvul.007G269200, Phvul.003G187800, Phvul.007G262400, Phvul.005G147500, Phvul.008G166100, Phvul.001G062600, Phvul.008G169900, Phvul.008G059100, Phvul.007G005200, Phvul.007G155000, Phvul.004G008600, Phvul.002G230300
